A KEGG organism pathway
Organism: Rhodococcus gordoniae (Prokaryotes > Bacteria > Actinomycetota > Rhodococcus)
Genes are placed on KEGG's reference pathway by orthology. The organism may not use every step.

Genes:
NMQ04_21240: formylglycine-generating enzyme family protein [K13444; EC 1.8.3.7]
NMQ04_19600: glycosyl hydrolase [K01192; EC 3.2.1.25]

This pathway is Lysosome - Rhodococcus gordoniae.
KEGG pathway rgor04142
Class: Cellular Processes > Transport and catabolism
